NAD(+) biosynthesis in Kribbella turkmenica

Class: Cofactor biosynthesis. Proteins placed by automatic annotation (unreviewed entries).

Sub-pathway: iminoaspartate from L-aspartate (oxidase route)
Step 1 of 1: L-aspartate oxidase (EC 1.4.3.16). Genes: E1218_00250 (A0A4R4XIC1)
  L-aspartate + O2 = iminosuccinate + H2O2 [RHEA:25876]

Sub-pathway: nicotinate D-ribonucleotide from nicotinate
Step 1 of 1: nicotinate phosphoribosyltransferase (EC 6.3.4.21). Genes: E1218_07960 (A0A4R4XCR0)
  5-phospho-alpha-D-ribose 1-diphosphate + nicotinate + ATP + H2O = nicotinate beta-D-ribonucleotide + ADP + phosphate + diphosphate [RHEA:36163]

Sub-pathway: quinolinate from L-kynurenine
Step 1 of 3: kynurenine 3-monooxygenase (EC 1.14.13.9). Genes: kmo (E1218_28275, A0A4R4WG38)
  L-kynurenine + NADPH + O2 + H(+) = 3-hydroxy-L-kynurenine + NADP(+) + H2O [RHEA:20545]
Step 2 of 3: kynureninase (EC 3.7.1.3). Genes: kynU (E1218_28270, A0A4R4WQT4)
  3-hydroxy-L-kynurenine + H2O = 3-hydroxyanthranilate + L-alanine + H(+) [RHEA:25143]
  L-kynurenine + H2O = anthranilate + L-alanine + H(+) [RHEA:16813]
Step 3 of 3: 3-hydroxyanthranilate 3,4-dioxygenase (EC 1.13.11.6). Genes: nbaC (E1218_28290, A0A4R4WL32)
  3-hydroxyanthranilate + O2 = (2Z,4Z)-2-amino-3-carboxymuconate 6-semialdehyde [RHEA:17953]

Sub-pathway: quinolinate from iminoaspartate
Step 1 of 1: quinolinate synthase (EC 2.5.1.72). Genes: nadA (E1218_35410, A0A4R4W1L5)
  iminosuccinate + dihydroxyacetone phosphate = quinolinate + phosphate + 2 H2O + H(+) [RHEA:25888]

Sub-pathway: nicotinate D-ribonucleotide from quinolinate
Step 1 of 1: nicotinate-nucleotide diphosphorylase (carboxylating) (EC 2.4.2.19). Genes: E1218_00255 (A0A4R4XJR7)
  nicotinate beta-D-ribonucleotide + CO2 + diphosphate = quinolinate + 5-phospho-alpha-D-ribose 1-diphosphate + 2 H(+) [RHEA:12733]

Sub-pathway: deamido-NAD(+) from nicotinate D-ribonucleotide
Step 1 of 1: nicotinate-nucleotide adenylyltransferase (EC 2.7.7.18). Genes: nadD (E1218_07430, A0A4R4XCL5)
  nicotinate beta-D-ribonucleotide + ATP + H(+) = deamido-NAD(+) + diphosphate [RHEA:22860]

Sub-pathway: NAD(+) from deamido-NAD(+) (ammonia route)
Step 1 of 1: NAD(+) synthase (EC 6.3.1.5). Genes: nadE (E1218_09840, A0A4R4XAZ3)
  deamido-NAD(+) + NH4(+) + ATP = AMP + diphosphate + NAD(+) + H(+) [RHEA:21188]

Not placed at a step:
Other members. Genes: nadA (E1218_22970, A0A4V2YEP4)
